One subsystem of Gut microbiome atlas model msp_0545, a genome-scale metabolic model of Pseudoflavonifractor sp. An184 (metagenomic species pangenome msp_0545): 16 reactions.
The model file names no subsystems; reactions are grouped by the subsystem or pathway that their identifiers have in BiGG, VMH, KEGG or MetaCyc, so a group may be only a fragment of its pathway.

1. rxn04345, EC 2.4.1.-
   dTDP-L-oleandrose + Avermectin B2a aglycone <-> dTDP + Avermectin B2a monosaccharide  (cytosol)

2. rxn04346, EC 2.4.1.-
   dTDP-L-oleandrose + Avermectin B2a monosaccharide <-> dTDP + Avermectin B2a  (cytosol)

3. rxn04347, EC 2.4.1.-
   dTDP-L-oleandrose + Avermectin A2a aglycone <-> dTDP + Avermectin A2a monosaccharide  (cytosol)

4. rxn04348, EC 2.4.1.-
   dTDP-L-oleandrose + Avermectin A2a monosaccharide <-> dTDP + Avermectin A2a  (cytosol)

5. rxn04349, EC 2.4.1.-
   dTDP-L-oleandrose + Avermectin B1a aglycone <-> dTDP + Avermectin B1a monosaccharide  (cytosol)

6. rxn04350, EC 2.4.1.-
   dTDP-L-oleandrose + Avermectin B1a monosaccharide <-> dTDP + Avermectin B1a  (cytosol)

7. rxn04351, EC 2.4.1.-
   dTDP-L-oleandrose + Avermectin A1a aglycone <-> dTDP + Avermectin A1a monosaccharide  (cytosol)

8. rxn04352, EC 2.4.1.-
   dTDP-L-oleandrose + Avermectin A1a monosaccharide <-> dTDP + Avermectin A1a  (cytosol)

9. rxn04353, EC 2.4.1.-
   dTDP-L-oleandrose + Avermectin B2b aglycone <-> dTDP + Avermectin B2b monosaccharide  (cytosol)

10. rxn04354, EC 2.4.1.-
   dTDP-L-oleandrose + Avermectin B2b monosaccharide <-> dTDP + Avermectin B2b  (cytosol)

11. rxn04355, EC 2.4.1.-
   dTDP-L-oleandrose + Avermectin A2b aglycone <-> dTDP + Avermectin A2b monosaccharide  (cytosol)

12. rxn04356, EC 2.4.1.-
   dTDP-L-oleandrose + Avermectin A2b monosaccharide <-> dTDP + Avermectin A2b  (cytosol)

13. rxn04357, EC 2.4.1.-
   dTDP-L-oleandrose + Avermectin B1b aglycone <-> dTDP + Avermectin B1b monosaccharide  (cytosol)

14. rxn04358, EC 2.4.1.-
   dTDP-L-oleandrose + Avermectin B1b monosaccharide <-> dTDP + Avermectin B1b  (cytosol)

15. rxn04359, EC 2.4.1.-
   dTDP-L-oleandrose + Avermectin A1b aglycone <-> dTDP + Avermectin A1b monosaccharide  (cytosol)

16. rxn04360, EC 2.4.1.-
   dTDP-L-oleandrose + Avermectin A1b monosaccharide <-> dTDP + Avermectin A1b  (cytosol)

Subsystem: Biosynthesis of 12-, 14- and 16-membered macrolides